One subsystem of 2060067.5 (emmamglass/ProbioticsAndWomensHealth), a genome-scale metabolic model of Chimaeribacter californicus: 4 reactions and 3 genes.
The model file names no subsystems; reactions are grouped by the subsystem or pathway that their identifiers have in BiGG, VMH, KEGG or MetaCyc, so a group may be only a fragment of its pathway.
Identifiers like lne:FZC33_27460 are KEGG genes, often of other species, which seem to stand in for this genome's matching genes.

1. Cis-4,5-Dihydroxycyclohexa-1(6),2-Diene-1,2-Dicarboxylate:Nad+ Oxidoreductase, EC 1.3.1.64
   Phthalate-4,5-cis-dihydrodiol + NAD → 4,5-Dihydroxyphthalate + NADH + H+  (cytosol)
   Genes: lne:FZC33_27460

2. 4,5-Dihydroxyphthalate Carboxy-Lyase (3,4-Dihydroxybenzoate-Forming), EC 4.1.1.55
   4,5-Dihydroxyphthalate + H+ → Protocatechuate + CO2  (cytosol)
   Genes: rox:BV494_11240

3. 1-Hydroxy-2-Naphthoate,Nadh:Oxygen Oxidoreductase (2-Hydroxylating, Decarboxylating), EC 1.14.13.1, 1.14.13.135
   1-Hydroxy-2-naphthoate + NADH + O2 + 2 H+ → 1,2-Naphthalenediol + H2O + NAD + CO2  (cytosol)
   Genes: bgm:CAL15_04425

4. 4-Hydroxyphthalate carboxy-lyase, EC 4.1.1.55
   4-Hydroxyphthalate + H+ → 3-Hydroxybenzoate + CO2  (cytosol)
   Genes: rox:BV494_11240

Subsystem: Polycyclic aromatic hydrocarbon degradation